IMP biosynthesis via salvage pathway in Adlercreutzia caecimuris B7

Class: Purine metabolism. Proteins placed by automatic annotation (unreviewed entries).

Sub-pathway: IMP from hypoxanthine
Step 1 of 1: hypoxanthine phosphoribosyltransferase (EC 2.4.2.8). Genes: C811_01154 (R9KWT3)
  GMP + diphosphate = guanine + 5-phospho-alpha-D-ribose 1-diphosphate [RHEA:25424]
  IMP + diphosphate = hypoxanthine + 5-phospho-alpha-D-ribose 1-diphosphate [RHEA:17973]
